One subsystem of Gut microbiome atlas model msp_1371, a genome-scale metabolic model of unclassified Muribaculaceae (metagenomic species pangenome msp_1371): 4 reactions.
The model file names no subsystems; reactions are grouped by the subsystem or pathway that their identifiers have in BiGG, VMH, KEGG or MetaCyc, so a group may be only a fragment of its pathway.

reaction | equation | compartment | EC | gene rule | PMID
4,5-Dihydro-4-oxo-5-imidazolepropanoate hydro-lyase | 4-Imidazolone-5-propanoate → H2O + Urocanate | cytosol | 4.2.1.49 | - | -
L-Histidinol-phosphate phosphohydrolase | H2O + L-histidinol-phosphate → Phosphate + H+ + L-Histidinol | cytosol | 3.1.3.15 | - | -
5-Amino-2-oxopentanoate:2-oxoglutarate aminotransferase | 2-Oxoglutarate + L-histidinol-phosphate ⇌ L-Glutamate + imidazole acetol-phosphate | cytosol | 2.6.1.9 | - | -
5-Formiminotetrahydrofolate:L-glutamate N-formiminotransferase | L-Glutamate + 5-Formiminotetrahydrofolate ⇌ Tetrahydrofolate + N-Formimino-L-glutamate | cytosol | 2.1.2.5 | - | -

Subsystem: Histidine metabolism